One subsystem of Path2Models BMID000000140432, a genome-scale metabolic model of Geobacillus kaustophilus (strain HTA426): 21 reactions and 30 genes.
The model assigns no subsystems; reactions are grouped by the KEGG pathway of their KEGG reaction, so a group may be only a fragment of its pathway. Arrows are two-way because the pipeline did not curate directions.

- D-fructofuranose 1,6-bisphosphate(4-) <=> D-glyceraldehyde 3-phosphate + glycerone phosphate in the intracellular. D-fructose-1,6-bisphosphate D-glyceraldehyde-3-phosphate-lyase (glycerone-phosphate-forming) (EC 4.1.2.13), encoded by GK1886 or GK3386 or MetaCyc_GJO7_1974_MONOMER or MetaCyc_GJO7_3499_MONOMER. KEGG R01068, R01070.
- glycerone phosphate <=> D-glyceraldehyde 3-phosphate in the intracellular. D-glyceraldehyde-3-phosphate aldose-ketose-isomerase (EC 5.3.1.1), encoded by GK3056 or MetaCyc_GJO7_3168_MONOMER. KEGG R01015.
- D-glyceraldehyde + glycerone phosphate <=> D-fructofuranose 1-phosphate(2-) in the intracellular. D-Fructose 1-phosphate D-glyceraldehyde-3-phosphate-lyase (EC 4.1.2.13), encoded by GK1886 or GK3386 or MetaCyc_GJO7_1974_MONOMER or MetaCyc_GJO7_3499_MONOMER. KEGG R02568.
- 2 H(+) + Protein histidine + D-fructofuranose 1-phosphate(2-) <=> beta-D-fructofuranose + Protein N(pi)-phospho-L-histidine in the intracellular. Protein-N(pai)-phosphohistidine:sugar N(pai)-phosphotransferase (EC 2.7.1.69), encoded by GK1838. KEGG R03232.
- 2 H(+) + Protein histidine + D-sorbitol-6-phosphate <=> D-mannitol + Protein N(pi)-phospho-L-histidine in the intracellular. Protein-N(pai)-phosphohistidine:sugar N(pai)-phosphotransferase (EC 2.7.1.69), encoded by GK1946 or GK1948. KEGG R02704.
- alpha-D-glucose <=> beta-D-fructofuranose in the intracellular. alpha-D-Glucose aldose-ketose-isomerase (EC 5.3.1.5), encoded by GK1875. KEGG R00878.
- H(+) + ADP + beta-D-fructofuranose 6-phosphate(2-) <=> beta-D-fructofuranose + ATP in the intracellular. ATP:D-fructose 6-phosphotransferase (EC 2.7.1.1, 2.7.1.4), encoded by GK3204 or MetaCyc_GJO7_3317_MONOMER. KEGG R00760, R00867.
- H(+) + ADP + D-fructofuranose 1-phosphate(2-) <=> beta-D-fructofuranose + ATP in the intracellular. ATP:D-fructose 1-phosphotransferase (EC 2.7.1.3), encoded by GK1838. KEGG R00866.
- H(+) + D-fructofuranose 1,6-bisphosphate(4-) + ADP <=> ATP + D-fructofuranose 1-phosphate(2-) in the intracellular. ATP:D-fructose-1-phosphate 6-phosphotransferase (EC 2.7.1.56), encoded by GK1839 or MetaCyc_GJO7_1927_MONOMER. KEGG R02071.
- H(+) + D-fructofuranose 1,6-bisphosphate(4-) + ADP <=> ATP + beta-D-fructofuranose 6-phosphate(2-) in the intracellular. ATP:D-fructose-6-phosphate 1-phosphotransferase (EC 2.7.1.11), encoded by GK2740 or GK3383 or MetaCyc_GJO7_2835_MONOMER. KEGG R00756, R04779.
- H2O + D-fructofuranose 1,6-bisphosphate(4-) <=> beta-D-fructofuranose 6-phosphate(2-) + phosphate in the intracellular. D-Fructose-1,6-bisphosphate 1-phosphohydrolase (EC 3.1.3.11), encoded by GK3383 or GK2740 or MetaCyc_GJO7_3496_MONOMER. KEGG R00762, R04780.
- H(+) + NADH(2-) + beta-D-fructofuranose 6-phosphate(2-) <=> NAD(+) + D-sorbitol-6-phosphate in the intracellular. D-Mannitol-1-phosphate:NAD+ 5-oxidoreductase (EC 1.1.1.140, 1.1.1.17), encoded by GK1945. KEGG R00758, R02703.
- beta-D-fructofuranose 6-phosphate(2-) <=> D-mannopyranose 6-phosphate(2-) in the intracellular. D-mannose-6-phosphate aldose-ketose-isomerase (EC 5.3.1.8), encoded by GK3464 or MetaCyc_GJO7_3577_MONOMER. KEGG R00772, R01819.
- alpha-D-mannose 1-phosphate(2-) <=> D-mannopyranose 6-phosphate(2-) in the intracellular. D-mannose 6-phosphate 1,6-phosphomutase (EC 5.4.2.8), encoded by GK0363 or MetaCyc_GJO7_414_MONOMER or MetaCyc_GJO7_645_MONOMER or MetaCyc_GJO7_3410_MONOMER. KEGG R01818.
- H(+) + D-fructofuranose 1,6-bisphosphate(4-) + phosphate <=> diphosphate(3-) + beta-D-fructofuranose 6-phosphate(2-) in the intracellular. diphosphate:D-fructose-6-phosphate 1-phosphotransferase (EC 2.7.1.90), encoded by GK2740 or GK3383. KEGG R00764, R02073.
- H(+) + GTP + alpha-D-mannose 1-phosphate(2-) <=> diphosphate(3-) + GDP-alpha-D-mannose in the intracellular. GTP:alpha-D-mannose-1-phosphate guanylyltransferase (EC 2.7.7.13), encoded by GK0360 or GK3304 or MetaCyc_GJO7_3417_MONOMER. KEGG R00885.
- GDP(2-) + 1,4-beta-D-Mannan <=> 1,4-beta-D-Mannan + GDP-alpha-D-mannose in the intracellular. GDPmannose:mannan 1,4-beta-D-mannosyltransferase (EC 2.4.1.-), encoded by GK0838. KEGG R00890, R06213.
- mannan + GDP-alpha-D-mannose <=> mannan + GDP(2-) in the intracellular. R00887 (EC 2.4.1.-), encoded by GK0838. KEGG R00887.
- H(+) + GDP-alpha-D-mannose + phosphate <=> H(+) + GDP(2-) + alpha-D-mannose 1-phosphate(2-) in the intracellular. GDP:D-mannose-1-phosphate guanylyltransferase (EC 2.7.7.22), encoded by GK0360 or GK3304 or MetaCyc_GJO7_3417_MONOMER. KEGG R00883.
- H(+) + NADPH + L-sorbose 1-phosphate <=> D-glucitol 6-phosphate + NADP(+) in the intracellular. R03234 (EC 1.1.1.-), encoded by GK2925. KEGG R03234.
- L-rhamnofuranose <=> L-rhamnopyranose in the intracellular. R02438, no gene assigned. KEGG R02438.

Genes: GK1886, GK3386, MetaCyc_GJO7_1974_MONOMER, MetaCyc_GJO7_3499_MONOMER, GK3056, MetaCyc_GJO7_3168_MONOMER, GK2740, GK3383, MetaCyc_GJO7_2835_MONOMER, MetaCyc_GJO7_3496_MONOMER, GK1838, GK1875, GK1946, GK1948, GK3204, MetaCyc_GJO7_3317_MONOMER, GK1945, GK3464, MetaCyc_GJO7_3577_MONOMER, GK0363, MetaCyc_GJO7_414_MONOMER, MetaCyc_GJO7_645_MONOMER, MetaCyc_GJO7_3410_MONOMER, GK0838, GK0360, GK3304, MetaCyc_GJO7_3417_MONOMER, GK1839, MetaCyc_GJO7_1927_MONOMER, GK2925

Subsystem: Fructose and mannose metabolism